Nucleotide Salvage Pathway in Chitinophaga terrae Kim and Jung 2007 DSM 23920
Subsystem of EMBL GEMs Chitinophaga terrae Kim and Jung 2007 DSM 23920, a genome-scale metabolic model of Chitinophaga terrae Kim and Jung 2007 DSM 23920. It holds 88 reactions and 52 genes.
The model file names no subsystems; reactions are grouped by the subsystem or pathway that their identifiers have in BiGG, VMH, KEGG or MetaCyc, so a group may be only a fragment of its pathway.

1. Adenylate kinase (ADK1), EC 2.7.4.3
   AMP + ATP <-> 2 ADP  (cytosol)
   Genes: WP_089763372.1

2. Adentylate kinase (GTP) (ADK3), EC 2.7.4.4
   AMP + GTP <-> ADP + GDP  (cytosol)
   Genes: WP_089758306.1 or WP_089763372.1

3. Adenylate cyclase (ADNCYC), EC 4.6.1.1
   ATP -> CAMP + Diphosphate  (cytosol)

4. 3',5'-cyclic-nucleotide phosphodiesterase (PDE1), EC 3.1.4.53
   CAMP + H2O -> AMP + H+  (cytosol)
   Genes: WP_089766140.1

5. AMP nucleosidase (AMPN), EC 3.2.2.4
   AMP + H2O -> Adenine + Alpha-D-Ribose 5-phosphate  (cytosol)
   Genes: WP_089764380.1

6. Adenine deaminase (ADD), EC 3.5.4.2
   Adenine + H+ + H2O -> Hypoxanthine + Ammonium  (cytosol)
   Genes: WP_089758645.1

7. Hypoxanthine dehydrogenase (HXAND), EC 1.17.1.4
   H2O + Hypoxanthine + NAD+ -> H+ + NADH + Xanthine  (cytosol)
   Genes: WP_089761694.1 or WP_089761699.1 or WP_089761701.1 or WP_089761703.1

8. Purine-nucleoside phosphorylase (Xanthosine) (PUNP7), EC 2.4.2.1
   Phosphate + Xanthosine <-> Alpha-D-Ribose 1-phosphate + Xanthine  (cytosol)
   Genes: WP_089763232.1

9. Purine-nucleoside phosphorylase (Adenosine) (PUNP1), EC 2.4.2.1
   Adenosine + Phosphate <-> Adenine + Alpha-D-Ribose 1-phosphate  (cytosol)
   Genes: WP_089763232.1

10. Purine-nucleoside phosphorylase (Deoxyadenosine) (PUNP2), EC 2.4.2.1
   Deoxyadenosine + Phosphate <-> 2-Deoxy-D-ribose 1-phosphate + Adenine  (cytosol)
   Genes: WP_089763232.1

11. Deoxyuridine phosphorylase (DURIPP), EC 2.4.2.4
   Deoxyuridine + Phosphate <-> 2-Deoxy-D-ribose 1-phosphate + Uracil  (cytosol)
   Genes: WP_089763232.1

12. Purine-nucleoside phosphorylase (Deoxyguanosine) (PUNP4), EC 2.4.2.4
   Deoxyguanosine + Phosphate <-> 2-Deoxy-D-ribose 1-phosphate + Guanine  (cytosol)
   Genes: WP_089763232.1

13. Purine-nucleoside phosphorylase (Deoxyinosine) (PUNP6), EC 2.4.2.4
   Deoxyinosine + Phosphate <-> 2-Deoxy-D-ribose 1-phosphate + Hypoxanthine  (cytosol)
   Genes: WP_089763232.1

14. Hypoxanthine phosphoribosyltransferase (Hypoxanthine) (HXPRT), EC 2.4.2.8
   Hypoxanthine + 5-Phospho-alpha-D-ribose 1-diphosphate -> IMP + Diphosphate  (cytosol)
   Genes: WP_089762819.1

15. 5'-nucleotidase (IMP) (NTD11), EC 3.1.3.5
   H2O + IMP -> Inosine + Phosphate  (cytosol)
   Genes: WP_089762988.1

16. Purine-nucleoside phosphorylase (Inosine) (PUNP5), EC 2.4.2.15
   Inosine + Phosphate <-> Hypoxanthine + Alpha-D-Ribose 1-phosphate  (cytosol)
   Genes: WP_089763232.1

17. Purine-nucleoside phosphorylase (Guanosine) (PUNP3), EC 2.4.2.15
   Guanosine + Phosphate <-> Guanine + Alpha-D-Ribose 1-phosphate  (cytosol)
   Genes: WP_089763232.1

18. Guanine deaminase (GUAD), EC 3.5.4.3
   Guanine + H+ + H2O -> Ammonium + Xanthine  (cytosol)
   Genes: WP_089759424.1

19. Xanthine dehydrogenase (XAND), EC 1.17.1.4
   H2O + NAD+ + Xanthine -> H+ + NADH + Urate  (cytosol)
   Genes: WP_089761694.1 or WP_089761699.1 or WP_089761701.1 or WP_089761703.1

20. Guanine phosphoribosyltransferase (GUAPRT), EC 2.4.2.8
   Guanine + 5-Phospho-alpha-D-ribose 1-diphosphate -> GMP + Diphosphate  (cytosol)
   Genes: WP_089762819.1

21. Guanylate kinase (GMP:ATP) (GK1), EC 2.7.4.8
   ATP + GMP <-> ADP + GDP  (cytosol)
   Genes: WP_089758306.1

22. 5'-nucleotidase (GMP) (NTD9), EC 3.1.3.5
   GMP + H2O -> Guanosine + Phosphate  (cytosol)
   Genes: WP_089762988.1

23. Uracil phosphoribosyltransferase (UPPRT), EC 2.4.2.9
   5-Phospho-alpha-D-ribose 1-diphosphate + Uracil -> Diphosphate + UMP  (cytosol)
   Genes: WP_089758641.1 or WP_089759097.1 or WP_089760920.1

24. 5'-nucleotidase (UMP) (NTD2), EC 3.1.3.5
   H2O + UMP -> Phosphate + Uridine  (cytosol)
   Genes: WP_089762988.1 or WP_089764701.1

25. UMP kinase (UMPK), EC 2.7.4.4
   ATP + UMP <-> ADP + UDP  (cytosol)
   Genes: WP_089763274.1 or WP_089765294.1

26. Ap4A synthetase (AP4AS), EC 2.7.7
   2 ATP + H+ -> P1,P4-Bis(5'-adenosyl) tetraphosphate + Diphosphate  (cytosol)
   Genes: WP_089763056.1

27. Ap4A hydrolase (AP4AH), EC 3.6.1.41
   P1,P4-Bis(5'-adenosyl) tetraphosphate + H2O -> 2 ADP + 2 H+  (cytosol)
   Genes: WP_089758094.1

28. ATP amine hydrolysis (spontaneous) (ATPHs), EC 3.5.4.18
   ATP + H+ + H2O -> ITP + Ammonium  (cytosol)
   Genes: none (spontaneous)

29. Adentylate kinase (ITP) (ADK4)
   AMP + ITP <-> ADP + IDP  (cytosol)
   Genes: WP_089763372.1

30. Nucleoside-triphosphatase (ITP) (NTP10), EC 3.6.1.5
   H2O + ITP -> H+ + IDP + Phosphate  (cytosol)
   Genes: WP_089763918.1

31. Nucleoside triphosphate pyrophosphorylase (itp) (NTPP9), EC 3.6.1.8
   H2O + ITP -> H+ + IMP + Diphosphate  (cytosol)
   Genes: WP_089757743.1 or WP_089760341.1

32. Cytosine deaminase (CSND), EC 3.5.4.1
   Cytosine + H+ + H2O -> Ammonium + Uracil  (cytosol)
   Genes: WP_089758407.1 or WP_089763032.1 or WP_089763033.1

33. Cytidylate kinase (CMP) (CYTK1), EC 2.7.4.25
   ATP + CMP <-> ADP + CDP  (cytosol)
   Genes: WP_089763274.1

34. Nucleoside-diphosphate kinase (ATP:CDP) (NDPK3), EC 2.7.4.6
   ATP + CDP <-> ADP + CTP  (cytosol)
   Genes: WP_089760961.1

35. Nucleoside-triphosphatase (CTP) (NTP5), EC 3.6.1.5
   CTP + H2O -> CDP + H+ + Phosphate  (cytosol)
   Genes: WP_089763918.1

36. Ribonucleoside-diphosphate reductase (CDP) (RNDR3), EC 1.17.4.1
   CDP + Reduced thioredoxin -> DCDP + H2O + Oxidized thioredoxin  (cytosol)
   Genes: WP_089762188.1 or WP_089762383.1 or (WP_089764751.1 and WP_089764753.1) or (WP_089759656.1 and WP_089764751.1 and WP_089764753.1) or (WP_089760788.1 and WP_089764751.1 and WP_089764753.1) or (WP_089761539.1 and WP_089764751.1 and WP_089764753.1)

37. Cytidylate kinase (dCMP) (CYTK2), EC 2.7.4.25
   ATP + DCMP <-> ADP + DCDP  (cytosol)
   Genes: WP_089763274.1

38. Nucleoside-diphosphate kinase (ATP:dCDP) (NDPK7), EC 2.7.4.6
   ATP + DCDP <-> ADP + DCTP  (cytosol)
   Genes: WP_089760961.1

39. DCTP deaminase (DCTPD), EC 3.5.4.13
   DCTP + H+ + H2O -> DUTP + Ammonium  (cytosol)
   Genes: WP_089757706.1

40. DUTP diphosphatase (DUTPDP), EC 3.6.1.23
   DUTP + H2O -> DUMP + H+ + Diphosphate  (cytosol)
   Genes: WP_089757743.1 or WP_089758619.1

41. 5'-nucleotidase (dUMP) (NTD1), EC 3.1.3.89
   DUMP + H2O -> Deoxyuridine + Phosphate  (cytosol)
   Genes: WP_089762988.1 or WP_089764701.1

42. Deoxyuridine kinase (ATP:Deoxyuridine) (DURIK1), EC 2.7.1.21
   ATP + Deoxyuridine -> ADP + DUMP + H+  (cytosol)
   Genes: WP_089764340.1

43. Thymidylate synthase (TMDS), EC 2.1.1.45
   DUMP + 5,10-Methylenetetrahydrofolate -> 7,8-Dihydrofolate + DTMP  (cytosol)
   Genes: WP_089763525.1 or WP_089764950.1

44. DTMP kinase (DTMPK), EC 2.7.4.9
   ATP + DTMP <-> ADP + DTDP  (cytosol)

45. Nucleoside-diphosphate kinase (ATP:dTDP) (NDPK4), EC 2.7.4.6
   ATP + DTDP <-> ADP + DTTP  (cytosol)
   Genes: WP_089760961.1

46. Nucleoside triphosphate pyrophosphorylase (dttp) (NTPP7), EC 3.6.1.19
   DTTP + H2O -> DTMP + H+ + Diphosphate  (cytosol)
   Genes: WP_089757743.1

47. 5'-nucleotidase (dTMP) (NTD5), EC 3.1.3.89
   DTMP + H2O -> Phosphate + Thymidine  (cytosol)
   Genes: WP_089762988.1 or WP_089764701.1

48. Thymidine kinase (ATP:thymidine) (TMDK1), EC 2.7.1.21
   ATP + Thymidine -> ADP + DTMP + H+  (cytosol)
   Genes: WP_089764340.1

49. Uridylate kinase (dUMP) (URIDK2r), EC 2.7.4.9
   ATP + DUMP <-> ADP + DUDP  (cytosol)
   Genes: WP_089763274.1

50. Nucleoside-diphosphate kinase (ATP:dUDP) (NDPK6), EC 2.7.4.6
   ATP + DUDP <-> ADP + DUTP  (cytosol)
   Genes: WP_089760961.1

51. Nucleoside triphosphate pyrophosphorylase (dctp) (NTPP3), EC 3.6.1.65
   DCTP + H2O -> DCMP + H+ + Diphosphate  (cytosol)
   Genes: WP_089757743.1

52. 5'-nucleotidase (dCMP) (NTD3), EC 3.1.3.89
   DCMP + H2O -> Deoxycytidine + Phosphate  (cytosol)
   Genes: WP_089762988.1

53. Deoxycytidine deaminase (DCYTD), EC 3.5.4.5
   Deoxycytidine + H+ + H2O -> Deoxyuridine + Ammonium  (cytosol)
   Genes: WP_089763405.1

54. Nucleoside triphosphate pyrophosphorylase (ctp) (NTPP4), EC 3.6.1.8
   CTP + H2O -> CMP + H+ + Diphosphate  (cytosol)
   Genes: WP_089757743.1

55. Ribonucleoside triphosphate reductase  CTP (RNTR3), EC 1.17.4.2
   CTP + Reduced thioredoxin -> DCTP + H2O + Oxidized thioredoxin  (cytosol)
   Genes: WP_089760788.1 or WP_089761539.1

56. Diguanylate cyclase (DGUNC)
   2 GTP -> 2 Diphosphate + Cyclic diguanosine monophosphate  (cytosol)
   Genes: WP_089757868.1 or WP_089758240.1 or WP_089758242.1 or WP_089758724.1 or WP_089762633.1 or WP_089766120.1

57. GTP amine hydrolysis (spontaneous) (GTPHs)
   GTP + H+ + H2O -> Ammonium + XTP  (cytosol)
   Genes: none (spontaneous)

58. Nucleoside triphosphate pyrophosphorylase (xtp) (NTPP11), EC 3.6.1.66
   H2O + XTP -> H+ + Diphosphate + Xanthosine 5'-phosphate  (cytosol)
   Genes: WP_089760341.1

59. 5'-nucleotidase (XMP) (NTD10), EC 3.1.3.5
   H2O + Xanthosine 5'-phosphate -> Phosphate + Xanthosine  (cytosol)
   Genes: WP_089762988.1

60. Linear diguanylate phosphodiesterase (LDGUNPD)
   H2O + 5-Phosphoguanylyl(3->5)guanosine -> 2 GMP + H+  (cytosol)

61. Nucleoside-diphosphate kinase (ATP:GDP) (NDPK1), EC 2.7.4.6
   ATP + GDP <-> ADP + GTP  (cytosol)
   Genes: WP_089760961.1

62. Nucleoside-diphosphate kinase (ATP:UDP) (NDPK2), EC 2.7.4.6
   ATP + UDP <-> ADP + UTP  (cytosol)
   Genes: WP_089760961.1

63. Nucleoside triphosphate pyrophosphorylase (utp) (NTPP8), EC 3.6.1.8
   H2O + UTP -> H+ + Diphosphate + UMP  (cytosol)
   Genes: WP_089757743.1

64. Ribonucleoside triphosphate reductase  UTP (RNTR4), EC 1.17.4.2
   Reduced thioredoxin + UTP -> DUTP + H2O + Oxidized thioredoxin  (cytosol)
   Genes: WP_089760788.1 or WP_089761539.1

65. Nicotinate-nucleotide adenylyltransferase (NNATr), EC 2.7.7.18
   ATP + H+ + Nicotinate D-ribonucleotide <-> Deamino-NAD+ + Diphosphate  (cytosol)
   Genes: WP_089763324.1

66. 5'-nucleotidase (CMP) (NTD4), EC 3.1.3.91
   CMP + H2O -> Cytidine + Phosphate  (cytosol)
   Genes: WP_089762988.1

67. Cytidine deaminase (CYTD), EC 3.5.4.5
   Cytidine + H+ + H2O -> Ammonium + Uridine  (cytosol)
   Genes: WP_089763405.1 or WP_089765820.1

68. 5'-nucleotidase (AMP) (NTD7), EC 3.1.3.5
   AMP + H2O -> Adenosine + Phosphate  (cytosol)
   Genes: WP_089762988.1

69. Adenosine kinase (ADNK1), EC 2.7.1.74
   Adenosine + ATP -> ADP + AMP + H+  (cytosol)
   Genes: WP_089760181.1 or WP_089763097.1 or WP_089763372.1

70. Nucleoside-triphosphatase (GTP) (NTP3), EC 3.6.5.6
   GTP + H2O -> GDP + H+ + Phosphate  (cytosol)
   Genes: WP_089763918.1

71. Nucleoside triphosphate pyrophosphorylase (gtp) (NTPP2), EC 3.6.1.8
   GTP + H2O -> GMP + H+ + Diphosphate  (cytosol)
   Genes: WP_089757743.1

72. Nucleoside triphosphate pyrophosphorylase (atp) (NTPP6), EC 3.6.1.8
   ATP + H2O -> AMP + H+ + Diphosphate  (cytosol)
   Genes: WP_089757743.1

73. Ribonucleoside-diphosphate reductase (ADP) (RNDR1), EC 1.17.4.1
   ADP + Reduced thioredoxin -> DADP + H2O + Oxidized thioredoxin  (cytosol)
   Genes: WP_089762188.1 or WP_089762383.1 or (WP_089764751.1 and WP_089764753.1) or (WP_089759656.1 and WP_089764751.1 and WP_089764753.1) or (WP_089760788.1 and WP_089764751.1 and WP_089764753.1) or (WP_089761539.1 and WP_089764751.1 and WP_089764753.1)

74. Deoxyadenylate kinase (DADK), EC 2.7.4.3
   ATP + DAMP <-> ADP + DADP  (cytosol)
   Genes: WP_089758998.1 or WP_089763372.1

75. Nucleoside-diphosphate kinase (ATP:dADP) (NDPK8), EC 2.7.4.6
   ATP + DADP <-> ADP + DATP  (cytosol)
   Genes: WP_089760961.1

76. DATP amine hydrolysis (spontaneous) (DATPHs)
   DATP + H+ + H2O -> DITP + Ammonium  (cytosol)
   Genes: none (spontaneous)

77. Nucleoside triphosphate pyrophosphorylase (ditp) (NTPP10), EC 3.6.1.66
   DITP + H2O -> DIMP + H+ + Diphosphate  (cytosol)
   Genes: WP_089757743.1 or WP_089760341.1

78. 5'-nucleotidase (dIMP) (NTD12)
   DIMP + H2O -> Deoxyinosine + Phosphate  (cytosol)

79. Nucleoside triphosphate pyrophosphorylase (datp) (NTPP5), EC 3.6.1.19
   DATP + H2O -> DAMP + H+ + Diphosphate  (cytosol)
   Genes: WP_089757743.1

80. 5'-nucleotidase (dAMP) (NTD6), EC 3.1.3.89
   DAMP + H2O -> Deoxyadenosine + Phosphate  (cytosol)
   Genes: WP_089762988.1

81. Ribonucleoside-diphosphate reductase (GDP) (RNDR2), EC 1.17.4.1
   GDP + Reduced thioredoxin -> DGDP + H2O + Oxidized thioredoxin  (cytosol)
   Genes: WP_089762188.1 or WP_089762383.1 or (WP_089764751.1 and WP_089764753.1) or (WP_089759656.1 and WP_089764751.1 and WP_089764753.1) or (WP_089760788.1 and WP_089764751.1 and WP_089764753.1) or (WP_089761539.1 and WP_089764751.1 and WP_089764753.1)

82. Deoxyguanylate kinase (dGMP:ATP) (DGK1), EC 2.7.4.8
   ATP + DGMP <-> ADP + DGDP  (cytosol)
   Genes: WP_089758306.1

83. Nucleoside-diphosphate kinase (ATP:dGDP) (NDPK5), EC 2.7.4.6
   ATP + DGDP <-> ADP + DGTP  (cytosol)
   Genes: WP_089760961.1

84. Nucleoside triphosphate pyrophosphorylase (dgtp) (NTPP1), EC 3.6.1.19
   DGTP + H2O -> DGMP + H+ + Diphosphate  (cytosol)
   Genes: WP_089757743.1

85. 5'-nucleotidase (dGMP) (NTD8), EC 3.1.3.89
   DGMP + H2O -> Deoxyguanosine + Phosphate  (cytosol)
   Genes: WP_089762988.1

86. Ribonucleoside-diphosphate reductase (UDP) (RNDR4), EC 1.17.4.1
   Reduced thioredoxin + UDP -> DUDP + H2O + Oxidized thioredoxin  (cytosol)
   Genes: WP_089762188.1 or WP_089762383.1 or (WP_089764751.1 and WP_089764753.1) or (WP_089759656.1 and WP_089764751.1 and WP_089764753.1) or (WP_089760788.1 and WP_089764751.1 and WP_089764753.1) or (WP_089761539.1 and WP_089764751.1 and WP_089764753.1)

87. Ribonucleoside triphosphate reductase  ATP (RNTR1), EC 1.17.4.2
   ATP + Reduced thioredoxin -> DATP + H2O + Oxidized thioredoxin  (cytosol)
   Genes: WP_089760788.1 or WP_089761539.1

88. Ribonucleoside triphosphate reductase  GTP (RNTR2), EC 1.17.4.2
   GTP + Reduced thioredoxin -> DGTP + H2O + Oxidized thioredoxin  (cytosol)
   Genes: WP_089760788.1 or WP_089761539.1

Genes: WP_089758645.1, WP_089763372.1, WP_089758306.1, WP_089760181.1, WP_089763097.1, WP_089764380.1, WP_089758094.1, WP_089763056.1, WP_089758407.1, WP_089763032.1, WP_089763033.1, WP_089763405.1, WP_089765820.1, WP_089763274.1, WP_089758998.1, WP_089757706.1, WP_089757868.1, WP_089758240.1, WP_089758242.1, WP_089758724.1, WP_089762633.1, WP_089766120.1, WP_089764340.1, WP_089763232.1, WP_089757743.1, WP_089758619.1, WP_089759424.1, WP_089762819.1, WP_089761694.1, WP_089761699.1, WP_089761701.1, WP_089761703.1, WP_089760961.1, WP_089763324.1, WP_089762988.1, WP_089764701.1, WP_089763918.1, WP_089760341.1, WP_089766140.1, WP_089762188.1, WP_089762383.1, WP_089764751.1, WP_089764753.1, WP_089759656.1, WP_089760788.1, WP_089761539.1, WP_089763525.1, WP_089764950.1, WP_089765294.1, WP_089758641.1, WP_089759097.1, WP_089760920.1